# Nutrient uptake > nitrogen assimilation > systemic nitrogen signalling > signalling polypeptide (CEPD)

Organism: Lotus japonicus
Source: MapMan bin assignment (MapMan store resource 543)

Genes assigned to this bin (2):
- lotjagi1g1v0768600
- lotjagi5g1v0263000

Identifier: 25.1.1.3
Parent bin: Nutrient uptake > nitrogen assimilation > systemic nitrogen signalling
